Clusters of the STRING functional association network
Organism: Selaginella moellendorffii

Epsilon DNA polymerase complex, and DNA polymerase alpha subunit B N-terminal: D8RS33_SELML, D8S6E2_SELML, D8SEL0_SELML, D8T4J7_SELML, D8TGB5_SELML
Delta DNA polymerase complex: D8RKL2_SELML, D8SB29_SELML, D8SHC6_SELML, D8SJU3_SELML, D8SVI7_SELML, D8T7P9_SELML
Replication fork reversal, and Minichromosome loss protein Mcl1, middle region: D8QPC1_SELML, D8R3Y1_SELML, D8S8J1_SELML, D8SHB5_SELML, D8SL54_SELML
ATP dependent DNA ligase domain, and PCNA complex: D8RAJ1_SELML, D8RLT9_SELML, D8RMH0_SELML, D8S0X2_SELML, D8SLK4_SELML
DNA replication factor A complex: D8QNQ9_SELML, D8QTJ9_SELML, D8QTK8_SELML, D8QXE7_SELML, D8R9G7_SELML, D8RAZ5_SELML, D8RHE0_SELML, D8RJV0_SELML, D8RLT4_SELML, D8RNU9_SELML, D8S2W6_SELML, D8S5Z5_SELML, D8S7U3_SELML, D8SE38_SELML, D8SEG6_SELML, D8SL98_SELML, D8T3G3_SELML, D8T3W4_SELML, D8T906_SELML, D8TBQ2_SELML, D8TDC2_SELML, D8TF76_SELML, D8TFF2_SELML, D8TFP1_SELML, D8TFZ1_SELML, D8TGK5_SELML
Replication factor A, C-terminal: D8QNQ9_SELML, D8QTJ9_SELML, D8QTK8_SELML, D8QXE7_SELML, D8RAZ5_SELML, D8RJV0_SELML, D8RLT4_SELML, D8S2W6_SELML, D8S7U3_SELML, D8SE38_SELML, D8SL98_SELML, D8T3G3_SELML, D8T3W4_SELML, D8T906_SELML, D8TBQ2_SELML, D8TDC2_SELML, D8TF76_SELML, D8TFF2_SELML, D8TFP1_SELML, D8TFZ1_SELML, D8TGK5_SELML
Replication factor A, C-terminal, eukaryotes: D8QNQ9_SELML, D8QTJ9_SELML, D8QTK8_SELML, D8QXE7_SELML, D8RAZ5_SELML, D8RLT4_SELML, D8S2W6_SELML, D8S7U3_SELML, D8SE38_SELML, D8SL98_SELML, D8T3W4_SELML, D8T906_SELML, D8TBQ2_SELML, D8TFP1_SELML, D8TFZ1_SELML, D8TGK5_SELML
Replication protein A, OB domain: D8QNQ9_SELML, D8QXE7_SELML, D8RAZ5_SELML, D8RLT4_SELML, D8S2W6_SELML, D8S7U3_SELML, D8SE38_SELML, D8T3W4_SELML, D8T906_SELML, D8TBQ2_SELML, D8TFZ1_SELML
Replication factor-A protein 1, N-terminal, and Replication factor A, C-terminal: D8QXE7_SELML, D8RAZ5_SELML, D8RLT4_SELML, D8S7U3_SELML, D8SE38_SELML, D8TFZ1_SELML
Replication factor A protein 2, and Replication factor-A protein 1, N-terminal: D8R9G7_SELML, D8RHE0_SELML, D8RNU9_SELML, D8S5Z5_SELML, D8SEG6_SELML
Linker histone H1/H5, and Centriolar protein SAS N-terminal: SPS2-1, D8QTH2_SELML, D8QVV9_SELML, D8REI4_SELML, D8RI27_SELML, D8SA40_SELML, D8SBU6_SELML
Base-excision repair, and Double-strand break repair via nonhomologous end joining: D8QMI2_SELML, D8QNL5_SELML, D8QPT9_SELML, D8QU89_SELML, D8QUY9_SELML, D8QVE0_SELML, D8QVE1_SELML, D8QZ15_SELML, D8QZR9_SELML, D8QZS5_SELML, D8QZW7_SELML, D8R0V4_SELML, D8R3A4_SELML, D8R5T2_SELML, D8R616_SELML, D8R719_SELML, D8R7P9_SELML, D8RA46_SELML, D8RBX9_SELML, D8RCU3_SELML, D8RDV2_SELML, D8RFA9_SELML, D8RLI9_SELML, D8RNB6_SELML, D8RNB7_SELML, D8RQ76_SELML, D8RQT2_SELML, D8RR84_SELML, D8RRT2_SELML, D8RRV7_SELML, D8RSX0_SELML, D8RX48_SELML, D8RZ80_SELML, D8S011_SELML, D8S132_SELML, D8S867_SELML, D8SDG2_SELML, D8SG07_SELML, D8SG82_SELML, D8SHJ8_SELML, D8SHZ0_SELML, D8SJP8_SELML, D8SJS3_SELML, D8SKN7_SELML, D8SN19_SELML, D8SP78_SELML, D8SR53_SELML, D8T5U6_SELML, D8T8V0_SELML, D8T8V3_SELML, D8TA31_SELML, D8TCC8_SELML, D8TDH8_SELML, D8TDW8_SELML, D8TDX2_SELML, D8TEC5_SELML, D8TEC9_SELML, D8TFJ1_SELML
Base-excision repair, and Double-strand break repair via nonhomologous end joining: D8QMI2_SELML, D8QNL5_SELML, D8QPT9_SELML, D8QU89_SELML, D8QUY9_SELML, D8QVE0_SELML, D8QVE1_SELML, D8QZ15_SELML, D8QZR9_SELML, D8QZS5_SELML, D8QZW7_SELML, D8R0V4_SELML, D8R3A4_SELML, D8R5T2_SELML, D8R616_SELML, D8R719_SELML, D8R7P9_SELML, D8RA46_SELML, D8RCU3_SELML, D8RDV2_SELML, D8RFA9_SELML, D8RLI9_SELML, D8RNB6_SELML, D8RNB7_SELML, D8RQ76_SELML, D8RQT2_SELML, D8RR84_SELML, D8RRT2_SELML, D8RRV7_SELML, D8RSX0_SELML, D8RX48_SELML, D8S011_SELML, D8S132_SELML, D8S867_SELML, D8SDG2_SELML, D8SG07_SELML, D8SG82_SELML, D8SHZ0_SELML, D8SJP8_SELML, D8SJS3_SELML, D8SKN7_SELML, D8SN19_SELML, D8SP78_SELML, D8T8V0_SELML, D8T8V3_SELML, D8TA31_SELML, D8TCC8_SELML, D8TDH8_SELML, D8TDW8_SELML, D8TEC5_SELML, D8TEC9_SELML, D8TFJ1_SELML
DNA-(apurinic or apyrimidinic site) endonuclease activity, and Uracil-DNA glycosylase-like: D8QNL5_SELML, D8QPT9_SELML, D8QVE0_SELML, D8QVE1_SELML, D8QZ15_SELML, D8QZR9_SELML, D8QZS5_SELML, D8QZW7_SELML, D8R5T2_SELML, D8RA46_SELML, D8RDV2_SELML, D8RQ76_SELML, D8RR84_SELML, D8RX48_SELML, D8S867_SELML, D8SG07_SELML, D8SKN7_SELML, D8T8V0_SELML, D8TCC8_SELML, D8TDH8_SELML, D8TDW8_SELML, D8TEC5_SELML
DNA-(apurinic or apyrimidinic site) endonuclease activity, and 3-5 exonuclease: D8QNL5_SELML, D8QPT9_SELML, D8QVE0_SELML, D8QZ15_SELML, D8QZR9_SELML, D8QZW7_SELML, D8R5T2_SELML, D8RA46_SELML, D8RDV2_SELML, D8RQ76_SELML, D8RR84_SELML, D8S867_SELML, D8SG07_SELML, D8SKN7_SELML, D8TCC8_SELML, D8TDH8_SELML, D8TDW8_SELML
Displacement of DNA glycosylase by APEX1, and AP endonuclease 1: D8QPT9_SELML, D8QVE0_SELML, D8QZR9_SELML, D8QZW7_SELML, D8RQ76_SELML, D8RR84_SELML, D8S867_SELML, D8SKN7_SELML, D8TCC8_SELML, D8TDH8_SELML, D8TDW8_SELML
8-oxo-7,8-dihydroguanine DNA N-glycosylase activity, and AP endonuclease 1: D8QPT9_SELML, D8QZR9_SELML, D8S867_SELML, D8SKN7_SELML, D8TCC8_SELML, D8TDW8_SELML
Class I DNA-(apurinic or apyrimidinic site) endonuclease activity, and 3-5 exonuclease: D8QNL5_SELML, D8QZ15_SELML, D8R5T2_SELML, D8RA46_SELML, D8RDV2_SELML, D8SG07_SELML
Double-strand break repair via nonhomologous end joining, and Cyclin PHO80-like: D8QMI2_SELML, D8QU89_SELML, D8QUY9_SELML, D8R0V4_SELML, D8R616_SELML, D8R719_SELML, D8R7P9_SELML, D8RFA9_SELML, D8RLI9_SELML, D8RNB6_SELML, D8RNB7_SELML, D8RQT2_SELML, D8RRT2_SELML, D8RRV7_SELML, D8S132_SELML, D8SDG2_SELML, D8SG82_SELML, D8SJP8_SELML, D8SJS3_SELML, D8SP78_SELML, D8TA31_SELML, D8TFJ1_SELML
Double-strand break repair via nonhomologous end joining: D8QMI2_SELML, D8QU89_SELML, D8QUY9_SELML, D8R0V4_SELML, D8R616_SELML, D8R7P9_SELML, D8RLI9_SELML, D8RNB6_SELML, D8RNB7_SELML, D8RQT2_SELML, D8RRT2_SELML, D8RRV7_SELML, D8S132_SELML, D8SG82_SELML, D8SJP8_SELML, D8SJS3_SELML, D8TA31_SELML
Double-strand break repair via nonhomologous end joining: D8QMI2_SELML, D8QU89_SELML, D8QUY9_SELML, D8R7P9_SELML, D8RLI9_SELML, D8RNB6_SELML, D8RNB7_SELML, D8RQT2_SELML, D8RRT2_SELML, D8RRV7_SELML, D8SG82_SELML, D8SJP8_SELML
Ku70:Ku80 complex, and DNA integration: D8QMI2_SELML, D8QU89_SELML, D8QUY9_SELML, D8R7P9_SELML, D8RNB6_SELML, D8RNB7_SELML
5-3 exonuclease, alpha-helical arch, N-terminal, and L-methionine-(S)-S-oxide reductase activity: D8RBX9_SELML, D8RZ80_SELML, D8SHJ8_SELML, D8SR53_SELML, D8T5U6_SELML, D8TDX2_SELML
Mixed, incl. Single-stranded DNA-binding protein, and DNA topoisomerase, type IA, central region, subdomain 2: D8R567_SELML, D8RAR6_SELML, D8RFU2_SELML, D8RGD2_SELML, D8RH51_SELML, D8RS45_SELML, D8RVZ3_SELML, D8S3T9_SELML, D8S3U1_SELML, D8SFR0_SELML, D8SJF3_SELML, D8SP96_SELML, D8SPQ5_SELML, D8T5V4_SELML, D8T9F3_SELML, D8TFI2_SELML
Single-stranded DNA-binding protein, and DNA topoisomerase, type IA, central region, subdomain 2: D8R567_SELML, D8RAR6_SELML, D8RGD2_SELML, D8RH51_SELML, D8S3T9_SELML, D8S3U1_SELML, D8SFR0_SELML, D8SPQ5_SELML, D8T5V4_SELML, D8T9F3_SELML
Single-stranded DNA-binding protein, and Helitron helicase-like domain: D8R567_SELML, D8RAR6_SELML, D8RH51_SELML, D8S3U1_SELML, D8SPQ5_SELML
Mixed, incl. AAA C-terminal domain, and PIF1-like helicase: D8RFU2_SELML, D8RS45_SELML, D8RVZ3_SELML, D8SJF3_SELML, D8SP96_SELML, D8TFI2_SELML
POLB-Dependent Long Patch Base Excision Repair: D8QNS9_SELML, D8QRZ2_SELML, D8QTQ8_SELML, D8R2J2_SELML, D8R4Q0_SELML, D8RB98_SELML, D8RDE9_SELML, D8RIV7_SELML, D8RJG6_SELML, D8RJZ6_SELML, D8RSA7_SELML, D8SJ96_SELML, D8ST39_SELML, D8T3S7_SELML
POLB-Dependent Long Patch Base Excision Repair: D8QNS9_SELML, D8QTQ8_SELML, D8R2J2_SELML, D8R4Q0_SELML, D8RIV7_SELML
DNA ADP-ribosylation, and Zn-finger in ubiquitin-hydrolases and other protein: D8RB98_SELML, D8RDE9_SELML, D8RJG6_SELML, D8RJZ6_SELML, D8RSA7_SELML
Mixed, incl. DNA topological change, and Protein sumoylation: D8QN16_SELML, D8QN25_SELML, D8QS59_SELML, D8QSY3_SELML, D8QTE2_SELML, D8QUT7_SELML, D8QVG2_SELML, D8QVL5_SELML, D8QXK9_SELML, D8QZP6_SELML, D8R1C3_SELML, D8R257_SELML, D8R630_SELML, D8R759_SELML, D8R768_SELML, D8RB80_SELML, D8RES1_SELML, D8RG84_SELML, D8RGC1_SELML, D8RGJ8_SELML, D8RHL3_SELML, D8RHW1_SELML, D8RIB2_SELML, D8RNR7_SELML, D8RYE8_SELML, D8S0U8_SELML, D8S4T5_SELML, D8S552_SELML, D8S5V9_SELML, D8S5X0_SELML, D8S9B4_SELML, D8SAB7_SELML, D8SAI1_SELML, D8SBG9_SELML, SCE1a, D8SBX7_SELML, D8SC95_SELML, D8SEZ0_SELML, D8SG95_SELML, D8SLW7_SELML, D8SLW8_SELML, D8SLW9_SELML, D8SMX1_SELML, D8SPN2_SELML, D8SVR4_SELML, D8SXJ0_SELML, D8SY88_SELML, D8T1J2_SELML, D8T3J7_SELML, D8T8X9_SELML, D8TAC0_SELML, D8TAK1_SELML, D8TCT7_SELML, D8TGD2_SELML
Protein sumoylation, and Ulp1 protease family, C-terminal catalytic domain: D8QN16_SELML, D8QN25_SELML, D8QS59_SELML, D8QSY3_SELML, D8QUT7_SELML, D8QVL5_SELML, D8R257_SELML, D8R630_SELML, D8R759_SELML, D8R768_SELML, D8RG84_SELML, D8RGJ8_SELML, D8RHL3_SELML, D8RHW1_SELML, D8S4T5_SELML, D8S552_SELML, D8SAB7_SELML, SCE1a, D8SC95_SELML, D8SG95_SELML, D8SPN2_SELML, D8SY88_SELML, D8T1J2_SELML, D8T3J7_SELML, D8TAC0_SELML, D8TAK1_SELML
Protein sumoylation, and Ulp1 protease family, C-terminal catalytic domain: D8QN16_SELML, D8QN25_SELML, D8QUT7_SELML, D8QVL5_SELML, D8R630_SELML, D8R759_SELML, D8RG84_SELML, D8RGJ8_SELML, D8RHL3_SELML, D8RHW1_SELML, D8S4T5_SELML, D8S552_SELML, D8SAB7_SELML, SCE1a, D8SC95_SELML, D8SG95_SELML, D8SPN2_SELML, D8SY88_SELML, D8T3J7_SELML, D8TAC0_SELML, D8TAK1_SELML
SUMOylation of transcription factors, and SUMO activating enzyme complex: D8QN25_SELML, D8QUT7_SELML, D8QVL5_SELML, D8R759_SELML, D8RG84_SELML, D8RGJ8_SELML, D8RHL3_SELML, D8RHW1_SELML, D8S552_SELML, D8SAB7_SELML, SCE1a, D8SC95_SELML, D8SPN2_SELML, D8SY88_SELML, D8T3J7_SELML, D8TAC0_SELML
SUMOylation of transcription factors, and SUMO activating enzyme complex: D8QN25_SELML, D8QVL5_SELML, D8R759_SELML, D8RGJ8_SELML, D8RHW1_SELML, D8S552_SELML, SCE1a, D8SC95_SELML, D8SPN2_SELML, D8T3J7_SELML, D8TAC0_SELML
Protein sumoylation: D8QVL5_SELML, D8RHW1_SELML, SCE1a, D8SC95_SELML, D8T3J7_SELML
DNA topological change, and tyrosyl-DNA phosphodiesterase activity: D8QTE2_SELML, D8QVG2_SELML, D8QXK9_SELML, D8QZP6_SELML, D8RB80_SELML, D8RES1_SELML, D8RGC1_SELML, D8RIB2_SELML, D8RNR7_SELML, D8RYE8_SELML, D8S0U8_SELML, D8S5V9_SELML, D8S5X0_SELML, D8S9B4_SELML, D8SAI1_SELML, D8SBG9_SELML, D8SBX7_SELML, D8SEZ0_SELML, D8SLW7_SELML, D8SLW8_SELML, D8SLW9_SELML, D8SMX1_SELML, D8SVR4_SELML, D8SXJ0_SELML, D8T8X9_SELML, D8TCT7_SELML, D8TGD2_SELML
DNA breaking-rejoining enzyme, catalytic core, and tyrosyl-DNA phosphodiesterase activity: D8QVG2_SELML, D8QZP6_SELML, D8RES1_SELML, D8RGC1_SELML, D8RIB2_SELML, D8S0U8_SELML, D8S5X0_SELML, D8S9B4_SELML, D8SAI1_SELML, D8SBG9_SELML, D8SLW7_SELML, D8SLW8_SELML, D8SLW9_SELML, D8SMX1_SELML, D8SVR4_SELML, D8T8X9_SELML, D8TCT7_SELML
DNA topoisomerase, type IIA-like domain superfamily, and tyrosyl-DNA phosphodiesterase activity: D8QVG2_SELML, D8QZP6_SELML, D8RES1_SELML, D8RGC1_SELML, D8S5X0_SELML, D8S9B4_SELML, D8SAI1_SELML, D8SBG9_SELML, D8SLW7_SELML, D8SVR4_SELML, D8T8X9_SELML, D8TCT7_SELML
DNA topoisomerase, type IIA-like domain superfamily: D8QZP6_SELML, D8S9B4_SELML, D8SVR4_SELML, D8T8X9_SELML, D8TCT7_SELML
